Glycerol degradation via glycerol kinase pathway in Fusarium circinatum

Class: Polyol metabolism. Proteins placed by automatic annotation (unreviewed entries).

Other members. Genes: FCIRC_12339 (A0A8H5WH56), FCIRC_3347 (A0A8H5X6Y6)
